Organism: Niveispirillum cyanobacteriorum TH16, genome GCF_002868735.1 (Alphaproteobacteria); 33 of 33 orthologous groups of one pathway present.

- RplA, Ribosomal protein L1 (COG0081): C0V82_RS15070 (WP_199772429.1, 234 aa)
- RplB, Ribosomal protein L2 (COG0090): C0V82_RS15165 (WP_102113021.1, 274 aa)
- RplC, Ribosomal protein L3 (COG0087): C0V82_RS15150 (WP_054168366.1, 234 aa)
- RplD, Ribosomal protein L4 (COG0088): C0V82_RS15155 (WP_102113020.1, 206 aa)
- RplE, Ribosomal protein L5 (COG0094): C0V82_RS15210 (WP_054168354.1, 186 aa)
- RplF, Ribosomal protein L6P/L9E (COG0097): C0V82_RS15225 (WP_054168351.1, 177 aa)
- RplI, Ribosomal protein L9 (COG0359): C0V82_RS02825 (WP_102111033.1, 185 aa)
- RplJ, Ribosomal protein L10 (COG0244): C0V82_RS15075 (WP_245924102.1, 172 aa)
- RplK, Ribosomal protein L11 (COG0080): C0V82_RS15065 (WP_102113454.1, 144 aa)
- RplL, Ribosomal protein L7/L12 (COG0222): C0V82_RS15080 (WP_102113010.1, 126 aa)
- RplM, Ribosomal protein L13 (COG0102): C0V82_RS17615 (WP_094456741.1, 154 aa)
- RplN, Ribosomal protein L14 (COG0093): C0V82_RS15200 (WP_054168356.1, 122 aa)
- RplO, Ribosomal protein L15 (COG0200): C0V82_RS15245 (WP_054168347.1, 156 aa)
- RplP, Ribosomal protein L16/L10AE (COG0197): C0V82_RS15185 (WP_054168359.1, 141 aa)
- RplQ, Ribosomal protein L17 (COG0203): C0V82_RS15300 (WP_102113032.1, 142 aa)
- RplR, Ribosomal protein L18 (COG0256): C0V82_RS15230 (WP_102113022.1, 120 aa)
- RplS, Ribosomal protein L19 (COG0335): C0V82_RS10410 (WP_102112283.1, 131 aa)
- RplT, Ribosomal protein L20 (COG0292): C0V82_RS12605 (WP_094455779.1, 120 aa)
- RplU, Ribosomal protein L21 (COG0261): C0V82_RS08675 (WP_054165740.1, 103 aa)
- RplV, Ribosomal protein L22 (COG0091): C0V82_RS15175 (WP_054168361.1, 132 aa)
- RplW, Ribosomal protein L23 (COG0089): C0V82_RS15160 (WP_054168364.1, 104 aa)
- RplX, Ribosomal protein L24 (COG0198): C0V82_RS15205 (WP_054168355.1, 104 aa)
- RplY, Ribosomal protein L25 (general stress protein Ctc) (COG1825): C0V82_RS05865 (WP_102111525.1, 193 aa)
- RpmA, Ribosomal protein L27 (COG0211): C0V82_RS08670 (WP_102111988.1, 95 aa)
- RpmB, Ribosomal protein L28 (COG0227): C0V82_RS09475 (WP_054166970.1, 98 aa)
- RpmC, Ribosomal protein L29 (COG0255): C0V82_RS15190 (WP_054168358.1, 68 aa)
- RpmD, Ribosomal protein L30/L7E (COG1841): C0V82_RS15240 (WP_054168348.1, 63 aa)
- RpmE, Ribosomal protein L31 (COG0254): C0V82_RS01830 (WP_102110875.1, 73 aa)
- RpmF, Ribosomal protein L32 (COG0333): C0V82_RS19045 (WP_102113999.1, 62 aa)
- RpmG, Ribosomal protein L33 (COG0267): C0V82_RS10805 (WP_029012212.1, 55 aa)
- RpmH, Ribosomal protein L34 (COG0230): C0V82_RS08400 (WP_029013881.1, 44 aa)
- RpmI, Ribosomal protein L35 (COG0291): C0V82_RS12610 (WP_029012316.1, 66 aa)
- RpmJ, Ribosomal protein L36 (COG0257): C0V82_RS08600 (WP_029014073.1, 41 aa)

Pathway or system: Ribosome 50S subunit.
